Organism: Sphingomonas changnyeongensis. Proteins placed by automatic annotation (unreviewed entries).

Sub-pathway: L-homocysteine from S-adenosyl-L-homocysteine
Step 1 of 1: adenosylhomocysteinase (EC 3.13.2.1). Genes: ahcY (GVO57_12020, A0A7Z2NXU8)
  S-adenosyl-L-homocysteine + H2O = L-homocysteine + adenosine [RHEA:21708]

Pathway: L-homocysteine biosynthesis (amino-acid biosynthesis) in Sphingomonas changnyeongensis.
